L-arginine biosynthesis in Aspergillus neoniger CBS 115656

Class: Amino-acid biosynthesis. Proteins placed by automatic annotation (unreviewed entries).

Sub-pathway: L-arginine from L-ornithine and carbamoyl phosphate
Step 3 of 3: argininosuccinate lyase (EC 4.3.2.1). Genes: BO87DRAFT_354408 (A0A318ZLU4)
  2-(N(omega)-L-arginino)succinate = fumarate + L-arginine [RHEA:24020]

Sub-pathway: N(2)-acetyl-L-ornithine from L-glutamate
Step 1 of 4: amino-acid N-acetyltransferase (EC 2.3.1.1). Genes: BO87DRAFT_319299 (A0A318Y7Q8)
  L-glutamate + acetyl-CoA = N-acetyl-L-glutamate + CoA + H(+) [RHEA:24292]
Step 2 of 4: acetylglutamate kinase (EC 2.7.2.8). Genes: BO87DRAFT_409804 (A0A318Y903)
  N-acetyl-L-glutamate + ATP = N-acetyl-L-glutamyl 5-phosphate + ADP [RHEA:14629]

Not placed at a step:
Other members. Genes: BO87DRAFT_347232 (A0A318Y3Z9), BO87DRAFT_370633 (A0A318Y4B4), BO87DRAFT_373173 (A0A318YU06), BO87DRAFT_300267 (A0A318YZR1)
